# Csa17g071450 targets

Organism: Camelina sativa
Source: PlantRegMap
Method: promoter motif matches that lie in conserved elements or pass the FunTFBS conservation filter

Targets with a functional binding site (FunTFBS) (1687):
Csa11g084800, Csa09g058220, Csa10g022130, Csa20g002340, Csa10g035920, Csa14g036890, Csa17g008850, Csa18g005520, Csa08g062390, Csa20g023650, Csa01g009680, Csa03g046950, Csa01g019600, Csa01g003380, Csa03g004150, Csa12g009080, Csa18g038850, Csa03g030690, Csa11g053380, Csa20g046270, Csa07g005450, Csa01g012980, Csa07g059740, Csa04g049890, Csa02g041670,
Csa18g031010, Csa11g102310, Csa14g006150, Csa07g061040, Csa13g014320, Csa15g027390, Csa11g070600, Csa17g010880, Csa09g068620, Csa05g003040, Csa11g104850, Csa09g051030, Csa00535s140, Csa04g042140, Csa20g038040, Csa13g010770, Csa18g002170, Csa09g069370, Csa20g081870, Csa16g048440, Csa20g082130, Csa11g071290, Csa04g046560, Csa11g015060, Csa02g073950,
Csa18g029510, Csa02g042880, Csa14g057360, Csa18g028520, Csa14g008880, Csa13g048710, Csa06g052150, Csa02g072910, Csa14g054750, Csa02g073580, Csa15g009910, Csa18g028870, Csa19g019040, Csa06g051820, Csa16g055130, Csa12g051900, Csa03g062210, Csa10g017330, Csa17g084470, Csa17g025120, Csa20g002350, Csa03g010880, Csa07g054020, Csa08g001570, Csa13g021740,
Csa15g002100, Csa07g046930, Csa11g089220, Csa19g010480, Csa01g007820, Csa01g009670, Csa10g007640, Csa18g023100, Csa11g036610, Csa11g104400, Csa09g067720, Csa10g010050, Csa11g101150, Csa09g080390, Csa16g038630, Csa10g029650, Csa16g043120, Csa02g049590, Csa15g019760, Csa17g014360, Csa02g059120, Csa06g022840, Csa04g060610, Csa01g011070, Csa07g004040,
Csa13g057010, Csa04g049710, Csa06g034380, Csa02g074920, Csa08g015150, Csa13g055400, Csa16g007530, Csa17g011650, Csa10g032850, Csa08g052580, Csa00430s110, Csa13g028920, Csa11g004230, Csa07g033260, Csa09g051020, Csa07g032060, Csa20g003140, Csa14g015490, Csa02g075470, Csa12g053060, Csa09g061260, Csa01g020580, Csa05g001990, Csa08g024230, Csa03g020020,
Csa17g035530, Csa03g022700, Csa01g029800, Csa18g032670, Csa16g016660, Csa04g052260, Csa18g038660, Csa12g036790, Csa18g023190, Csa10g026980, Csa11g033100, Csa18g023450, Csa10g017290, Csa11g087800, Csa07g007680, Csa08g061480, Csa05g001360, Csa00532s190, Csa15g002020, Csa02g001520, Csa06g039030, Csa20g032890, Csa04g054380, Csa15g010270, Csa16g039680,
Csa07g061640, Csa03g001130, Csa01g025700, Csa11g037170, Csa05g092950, Csa03g022860, Csa05g003300, Csa13g009300, Csa08g057150, Csa11g099140, Csa20g046280, Csa04g042000, Csa02g075960, Csa03g055530, Csa06g048250, Csa04g065920, Csa15g022860, Csa11g033640, Csa04g052250, Csa08g005790, Csa02g032140, Csa14g005000, Csa14g054310, Csa05g003970, Csa03g025370,
Csa10g049170, Csa05g016790, Csa04g054720, Csa20g018240, Csa09g050020, Csa09g034120, Csa09g050480, Csa04g065040, Csa11g088900, Csa13g021220, Csa02g005000, Csa06g043500, Csa03g013770, Csa18g033210, Csa06g049550, Csa11g068120, Csa17g037350, Csa16g021490, Csa02g037670, Csa03g020310, Csa01g019020, Csa02g064110, Csa16g041430, Csa09g088220, Csa08g004960,
Csa10g031690, Csa14g035480, Csa09g085440, Csa14g023900, Csa08g002670, Csa11g010870, Csa02g037680, Csa10g004500, Csa15g015070, Csa08g044270, Csa09g071860, Csa18g028840, Csa08g014680, Csa02g016090, Csa08g013740, Csa05g031760, Csa10g029590, Csa04g065740, Csa19g013130, Csa20g033340, Csa06g037090, Csa12g026580, Csa02g071600, Csa12g036760, Csa19g025700,
Csa15g009430, Csa06g029470, Csa18g031990, Csa11g018950, Csa16g003580, Csa12g074610, Csa06g028100, Csa01g039670, Csa08g052700, Csa04g064960, Csa13g054340, Csa10g011560, Csa11g064300, Csa02g076690, Csa16g043300, Csa05g017850, Csa15g007650, Csa19g016210, Csa12g081790, Csa09g092090, Csa06g038180, Csa12g078260, Csa08g005550, Csa18g010240, Csa03g027080,
Csa07g051830, Csa08g044480, Csa03g026950, Csa17g024960, Csa08g008550, Csa10g015440, Csa09g070460, Csa15g019690, Csa06g053690, Csa16g012390, Csa19g013780, Csa11g086030, Csa17g014370, Csa20g001220, Csa01g032600, Csa08g043770, Csa18g021680, Csa02g070610, Csa14g005400, Csa17g036180, Csa14g048870, Csa08g062560, Csa03g017420, Csa06g052430, Csa04g034030,
Csa09g061300, Csa02g004960, Csa09g084210, Csa07g052090, Csa06g031660, Csa14g016810, Csa09g013020, Csa01g031720, Csa10g008240, Csa04g063360, Csa11g102140, Csa15g036970, Csa19g004640, Csa02g070600, Csa18g009420, Csa03g023960, Csa12g003970, Csa05g003220, Csa16g006170, Csa20g040640, Csa10g018540, Csa03g059230, Csa01g027240, Csa01g011080, Csa04g037790,
Csa05g009680, Csa09g084800, Csa20g009160, Csa11g030860, Csa05g092800, Csa11g071860, Csa15g043070, Csa07g040200, Csa01g014130, Csa13g013570, Csa20g081940, Csa05g085760, Csa06g026020, Csa09g087890, Csa09g058570, Csa07g040190, Csa14g064830, Csa14g006210, Csa17g022310, Csa05g093610, Csa20g027360, Csa15g016930, Csa16g053900, Csa02g029640, Csa08g001650,
Csa20g005120, Csa18g037910, Csa13g003030, Csa05g092710, Csa13g019270, Csa03g013500, Csa01g041370, Csa13g021590, Csa15g023920, Csa06g043330, Csa15g048570, Csa14g004690, Csa04g036540, Csa01g019010, Csa18g014000, Csa14g018440, Csa03g025750, Csa10g012740, Csa12g057020, Csa17g095310, Csa02g066980, Csa10g012760, Csa01g025420, Csa07g013320, Csa20g018990,
Csa10g022490, Csa19g017180, Csa18g038820, Csa20g027050, Csa11g062790, Csa10g046990, Csa12g025240, Csa09g082720, Csa18g026060, Csa17g014290, Csa12g056970, Csa05g003840, Csa05g020480, Csa01g013010, Csa14g025020, Csa12g002610, Csa20g015460, Csa06g039940, Csa01g038360, Csa04g063230, Csa01g003020, Csa15g019270, Csa01g017410, Csa09g079320, Csa09g064440,
Csa01g011050, Csa02g015740, Csa12g053140, Csa15g024810, Csa11g101290, Csa16g001500, Csa09g050030, Csa15g012700, Csa17g070920, Csa08g062530, Csa02g075480, Csa11g030310, Csa11g033270, Csa10g018190, Csa19g007760, Csa17g046050, Csa11g005830, Csa11g098630, Csa06g033710, Csa05g085670, Csa13g056370, Csa11g082650, Csa18g023090, Csa15g002930, Csa03g046940,
Csa09g041040, Csa09g073980, Csa15g002110, Csa10g027820, Csa07g039610, Csa03g023030, Csa17g029080, Csa13g015680, Csa03g061070, Csa17g025980, Csa08g063420, Csa06g029170, Csa16g016010, Csa13g003170, Csa02g049810, Csa16g009330, Csa03g029260, Csa14g028050, Csa05g014650, Csa16g048950, Csa12g002720, Csa17g030300, Csa11g033440, Csa13g021750, Csa08g022940,
Csa08g053190, Csa17g026060, Csa06g019730, Csa05g090290, Csa06g028110, Csa11g082470, Csa06g021120, Csa03g030890, Csa16g034610, Csa12g053150, Csa12g034430, Csa11g005420, Csa08g050410, Csa06g045330, Csa19g043430, Csa05g034580, Csa18g033020, Csa03g026050, Csa09g048600, Csa19g027360, Csa18g038160, Csa08g050120, Csa20g006560, Csa10g025250, Csa19g013970,
Csa05g020850, Csa11g030320, Csa02g051740, Csa15g010280, Csa12g016360, Csa12g036750, Csa18g042400, Csa03g023570, Csa17g037660, Csa04g051490, Csa08g004810, Csa03g036980, Csa15g020980, Csa02g020310, Csa12g008930, Csa15g009750, Csa12g037130, Csa11g013710, Csa05g020840, Csa08g007270, Csa20g021940, Csa16g041190, Csa02g065730, Csa08g001480, Csa01g017520,
Csa17g099020, Csa02g072870, Csa15g003520, Csa07g052330, Csa11g093030, Csa01g038370, Csa14g002760, Csa15g019770, Csa12g037120, Csa14g004680, Csa14g005770, Csa11g007440, Csa18g039320, Csa10g004650, Csa01g019000, Csa11g011030, Csa09g085890, Csa15g018700, Csa09g084620, Csa12g004860, Csa06g039220, Csa12g047070, Csa05g026890, Csa10g033320, Csa01g022810,
Csa08g015090, Csa12g026590, Csa00430s060, Csa08g059980, Csa14g048580, Csa09g058860, Csa11g088810, Csa13g053130, Csa14g016730, Csa14g035220, Csa11g081800, Csa16g044650, Csa17g043270, Csa10g011320, Csa11g036960, Csa09g061840, Csa03g022990, Csa14g064400, Csa15g048370, Csa19g054960, Csa18g040230, Csa04g065190, Csa05g002330, Csa12g060220, Csa09g079790,
Csa06g025660, Csa08g057710, Csa01g029600, Csa03g030100, Csa12g004520, Csa08g041770, Csa12g028040, Csa12g020660, Csa10g011200, Csa04g065030, Csa14g063860, Csa11g043430, Csa03g022190, Csa01g016580, Csa08g057650, Csa19g011800, Csa03g020320, Csa15g003390, Csa01g012060, Csa05g023080, Csa09g079310, Csa14g030310, Csa13g018260, Csa04g037630, Csa08g007620,
Csa10g009180, Csa03g046630, Csa19g033140, Csa08g043570, Csa06g051310, Csa06g034390, Csa19g054790, Csa15g036960, Csa11g019090, Csa09g040880, Csa09g068410, Csa11g102360, Csa14g057350, Csa19g020670, Csa15g003120, Csa05g003250, Csa09g004550, Csa14g013950, Csa17g092180, Csa02g074510, Csa15g010310, Csa11g038710, Csa13g055410, Csa17g008380, Csa11g062800,
Csa09g079670, Csa03g006480, Csa08g049380, Csa15g012720, Csa11g064620, Csa08g052730, Csa11g033900, Csa20g002050, Csa11g099330, Csa14g048880, Csa12g003280, Csa01g011260, Csa00578s050, Csa04g034020, Csa16g042830, Csa15g064370, Csa01g018250, Csa12g004770, Csa16g027720, Csa13g009400, Csa16g048450, Csa10g031970, Csa13g056930, Csa13g014530, Csa07g011780,
Csa01g017820, Csa06g028680, Csa07g057900, Csa05g038120, Csa07g050690, Csa16g002390, Csa14g021310, Csa10g002540, Csa11g031100, Csa20g021170, Csa10g019500, Csa14g020820, Csa18g038650, Csa16g007900, Csa15g042940, Csa06g048790, Csa11g004220, Csa17g008680, Csa06g026210, Csa02g065740, Csa09g058410, Csa09g062070, Csa12g026330, Csa13g053050, Csa05g021660,
Csa13g048090, Csa10g051760, Csa14g008920, Csa18g032490, Csa04g065570, Csa13g043140, Csa04g045150, Csa09g094920, Csa01g010050, Csa04g066310, Csa10g003660, Csa15g059750, Csa20g075900, Csa17g007790, Csa18g022870, Csa01g030480, Csa11g030850, Csa14g013580, Csa14g009300, Csa11g007270, Csa20g031830, Csa03g010900, Csa15g076400, Csa17g004040, Csa08g004690,
Csa20g009640, Csa10g029660, Csa15g026810, Csa06g053340, Csa14g012130, Csa11g020930, Csa19g021660, Csa13g025950, Csa13g031140, Csa02g043280, Csa06g022150, Csa06g027840, Csa11g055680, Csa10g044580, Csa01g017750, Csa15g040660, Csa19g015090, Csa14g011350, Csa19g036810, Csa12g015780, Csa01g003030, Csa16g043970, Csa16g002580, Csa01g011060, Csa11g011600,
Csa02g045340, Csa13g017630, Csa02g045060, Csa07g013330, Csa16g038380, Csa20g051580, Csa06g012620, Csa05g095050, Csa17g024140, Csa14g011580, Csa11g050940, Csa11g006600, Csa11g093570, Csa05g003230, Csa19g024480, Csa17g094910, Csa07g012650, Csa06g037780, Csa11g074810, Csa09g047790, Csa06g041140, Csa01g018300, Csa20g021320, Csa08g010870, Csa14g024800,
Csa07g026040, Csa13g025270, Csa13g034210, Csa10g020350, Csa11g018660, Csa02g002240, Csa13g010760, Csa15g020860, Csa14g008870, Csa01g014110, Csa17g094710, Csa14g064730, Csa10g024470, Csa12g048410, Csa19g020660, Csa02g049260, Csa09g064210, Csa02g062450, Csa16g001960, Csa01g022560, Csa04g031120, Csa17g024640, Csa06g026010, Csa11g074050, Csa06g041310,
Csa15g032440, Csa15g026610, Csa15g014720, Csa03g015120, Csa20g067580, Csa04g038980, Csa05g095600, Csa08g059070, Csa17g013700, Csa15g018350, Csa13g003670, Csa20g031820, Csa16g028550, Csa19g003140, Csa12g011770, Csa20g002230, Csa15g076090, Csa11g036620, Csa12g003860, Csa03g055960, Csa19g031690, Csa17g043260, Csa05g011790, Csa06g004530, Csa10g031120,
Csa14g060470, Csa06g006010, Csa18g021950, Csa01g005140, Csa02g068360, Csa03g022980, Csa19g005810, Csa03g028730, Csa12g047060, Csa10g023100, Csa19g049280, Csa16g032630, Csa20g070150, Csa05g034220, Csa05g004090, Csa11g053370, Csa10g022110, Csa12g030210, Csa02g076190, Csa16g043780, Csa06g030850, Csa19g026930, Csa01g036210, Csa09g086220, Csa06g052590,
Csa15g020810, Csa06g022630, Csa15g008450, Csa19g012350, Csa10g006890, Csa06g039950, Csa06g038250, Csa10g028110, Csa11g012180, Csa15g002700, Csa11g103700, Csa11g102610, Csa01g039810, Csa13g002130, Csa14g027910, Csa11g102730, Csa08g015690, Csa10g031460, Csa18g023950, Csa17g037420, Csa14g035040, Csa06g025890, Csa02g058190, Csa13g056180, Csa07g012470,
Csa08g062500, Csa02g055300, Csa01g016600, Csa16g016250, Csa19g026400, Csa16g003590, Csa02g075190, Csa14g030460, Csa17g030150, Csa19g039250, Csa13g036340, Csa19g058160, Csa05g033880, Csa08g013730, Csa03g014150, Csa14g028060, Csa07g008720, Csa10g021850, Csa04g053880, Csa11g091170, Csa16g045700, Csa11g012400, Csa07g051840, Csa05g017400, Csa15g005140,
Csa16g034020, Csa11g012060, Csa10g012670, Csa13g034380, Csa12g001090, Csa13g001460, Csa04g040220, Csa04g007760, Csa08g008010, Csa11g090890, Csa17g075390, Csa04g054110, Csa13g006450, Csa20g016320, Csa05g094920, Csa16g035200, Csa15g002000, Csa10g027590, Csa17g010420, Csa16g004050, Csa14g023330, Csa01g035100, Csa06g052440, Csa05g016120, Csa01g022740,
Csa12g030490, Csa09g093210, Csa18g029520, Csa04g033470, Csa11g093580, Csa13g055990, Csa13g055340, Csa03g014160, Csa07g046030, Csa06g027940, Csa10g013140, Csa19g012390, Csa14g020680, Csa11g089510, Csa01g027250, Csa11g025150, Csa06g019770, Csa10g034840, Csa10g049490, Csa12g078270, Csa19g054940, Csa00532s200, Csa06g037130, Csa12g041770, Csa11g089540,
Csa14g034460, Csa16g042260, Csa06g026000, Csa01g025630, Csa13g043600, Csa08g010860, Csa20g025960, Csa17g029790, Csa09g081180, Csa06g026200, Csa07g064730, Csa19g002760, Csa01g002030, Csa02g064100, Csa06g045340, Csa10g011330, Csa17g020700, Csa09g039650, Csa03g020010, Csa05g035390, Csa02g073590, Csa09g007220, Csa19g013110, Csa14g034850, Csa11g093780,
Csa03g060000, Csa09g086770, Csa09g086340, Csa09g058850, Csa03g062060, Csa12g037550, Csa14g016600, Csa20g024650, Csa08g053780, Csa14g020830, Csa04g038040, Csa13g048480, Csa05g085730, Csa16g045350, Csa12g026220, Csa13g030910, Csa08g006530, Csa14g055650, Csa18g039970, Csa14g024560, Csa11g017940, Csa08g053200, Csa03g033490, Csa05g009720, Csa09g086550,
Csa20g027350, Csa02g006260, Csa14g006390, Csa09g072300, Csa07g052080, Csa11g099340, Csa18g035930, Csa16g043490, Csa03g024090, Csa05g012710, Csa17g055570, Csa03g001970, Csa13g052370, Csa08g028140, Csa15g016940, Csa08g005730, Csa02g073750, Csa05g033890, Csa13g007270, Csa18g020820, Csa04g045140, Csa07g057910, Csa20g006670, Csa07g061940, Csa06g021280,
Csa10g031870, Csa03g025680, Csa14g064290, Csa17g013450, Csa02g069760, Csa09g013010, Csa20g009740, Csa13g001840, Csa06g039260, Csa20g009100, Csa10g022100, Csa18g040370, Csa18g037800, Csa08g062910, Csa16g043620, Csa00668s020, Csa10g001430, Csa08g053490, Csa10g004530, Csa13g022890, Csa19g028960, Csa13g018020, Csa07g001960, Csa05g093910, Csa11g064060,
Csa16g038240, Csa07g035700, Csa13g053560, Csa12g009460, Csa10g011750, Csa03g014090, Csa14g020690, Csa15g002890, Csa11g077030, Csa03g031150, Csa04g043330, Csa11g013700, Csa05g001810, Csa14g067320, Csa05g095400, Csa11g084790, Csa02g076700, Csa04g039870, Csa10g022140, Csa08g062900, Csa03g029550, Csa17g004070, Csa15g003630, Csa13g048080, Csa17g022750,
Csa09g001130, Csa19g033550, Csa03g002760, Csa11g089470, Csa12g084140, Csa09g086790, Csa15g029440, Csa01g006010, Csa04g042780, Csa11g021250, Csa20g018140, Csa01g025100, Csa11g019860, Csa00518s170, Csa04g063550, Csa03g028410, Csa13g010710, Csa10g018860, Csa17g094160, Csa12g008940, Csa12g017430, Csa19g035950, Csa14g012200, Csa19g046230, Csa06g053070,
Csa19g054830, Csa16g003460, Csa19g001350, Csa17g025360, Csa05g032040, Csa11g025490, Csa13g021270, Csa11g083980, Csa17g036190, Csa02g065470, Csa13g050420, Csa13g055980, Csa01g018680, Csa05g002600, Csa11g078330, Csa10g004890, Csa11g014160, Csa08g054030, Csa04g057320, Csa15g012900, Csa05g002900, Csa07g063100, Csa07g034210, Csa05g094320, Csa17g008230,
Csa08g006690, Csa09g079020, Csa17g094270, Csa03g014600, Csa10g016470, Csa03g061510, Csa07g002880, Csa17g024820, Csa11g091750, Csa20g045970, Csa05g092940, Csa10g026970, Csa13g027660, Csa09g094710, Csa19g028070, Csa17g029800, Csa20g021680, Csa18g034720, Csa14g009850, Csa05g041360, Csa19g035570, Csa04g057700, Csa12g057420, Csa13g016290, Csa10g021880,
Csa18g020810, Csa16g003620, Csa16g035760, Csa19g006410, Csa12g063040, Csa02g073520, Csa05g013670, Csa08g002850, Csa19g050710, Csa10g013820, Csa03g056740, Csa20g002930, Csa17g095350, Csa07g054400, Csa16g035770, Csa09g095630, Csa20g001850, Csa06g048700, Csa08g007570, Csa04g029190, Csa14g024360, Csa12g077640, Csa18g033220, Csa09g096770, Csa06g043940,
Csa11g035200, Csa15g047130, Csa08g062490, Csa01g021190, Csa10g004280, Csa12g001490, Csa02g042890, Csa14g065030, Csa05g035610, Csa04g039410, Csa02g058760, Csa07g053430, Csa02g073870, Csa04g044390, Csa18g042410, Csa12g046870, Csa12g015930, Csa12g068230, Csa03g016340, Csa08g002210, Csa10g007490, Csa15g002190, Csa13g036330, Csa02g057080, Csa11g071130,
Csa09g086330, Csa08g024040, Csa11g083970, Csa01g042550, Csa06g036750, Csa07g045710, Csa20g019180, Csa20g003010, Csa03g038630, Csa13g018870, Csa01g035720, Csa07g016060, Csa05g002370, Csa06g053300, Csa05g011640, Csa06g036860, Csa04g002500, Csa13g021280, Csa19g013830, Csa02g002470, Csa14g020390, Csa11g007280, Csa16g038660, Csa19g022890, Csa18g010780,
Csa14g003210, Csa16g043570, Csa11g059030, Csa03g025040, Csa07g046160, Csa14g001890, Csa02g073280, Csa11g104140, Csa01g001950, Csa17g016390, Csa17g026510, Csa17g092190, Csa07g053690, Csa10g003060, Csa02g005010, Csa11g001800, Csa18g030340, Csa04g062500, Csa00532s280, Csa08g011380, Csa20g002220, Csa18g038890, Csa14g027110, Csa08g002080, Csa19g054600,
Csa11g093770, Csa20g002170, Csa04g040800, Csa03g059240, Csa17g021850, Csa20g068810, Csa14g024480, Csa03g046640, Csa11g020250, Csa11g018940, Csa08g058860, Csa13g008780, Csa05g011800, Csa11g020580, Csa18g030650, Csa15g055700, Csa17g012840, Csa19g022360, Csa10g019130, Csa04g042560, Csa19g011720, Csa18g025330, Csa16g043730, Csa06g030330, Csa13g001140,
Csa18g023200, Csa11g053430, Csa17g098500, Csa05g002680, Csa02g065480, Csa11g041530, Csa12g013610, Csa05g018520, Csa10g003770, Csa04g039520, RH20, Csa02g073570, Csa11g033890, Csa03g062120, Csa01g034880, Csa12g078040, Csa07g035780, Csa00518s180, Csa11g017630, Csa18g038810, Csa17g022140, Csa14g027040, Csa12g017420, Csa05g017450, Csa02g070140,
Csa17g022150, Csa07g038290, Csa14g012190, Csa17g024950, Csa17g088500, Csa04g053960, Csa03g023140, Csa12g013810, Csa11g033850, Csa02g065020, Csa08g060300, Csa13g006250, Csa03g020880, Csa17g021400, Csa13g001630, Csa15g010670, PSBO1, Csa07g052540, Csa11g059610, Csa17g030840, Csa14g024180, Csa07g003340, Csa07g063440, Csa14g031470, Csa01g011980,
Csa05g016960, Csa05g091360, Csa07g048130, Csa16g002550, Csa13g053600, Csa17g022320, Csa02g067750, Csa12g051650, Csa05g016590, Csa10g010210, Csa03g025260, Csa16g043740, Csa08g062700, Csa15g014620, Csa07g056460, Csa12g015920, Csa13g022880, Csa11g008790, Csa11g002930, Csa11g005160, Csa16g050400, Csa12g077500, Csa11g085100, Csa20g018440, Csa19g016070,
Csa04g058120, Csa14g036240, Csa19g023810, Csa17g006980, Csa20g032130, Csa19g040860, Csa15g011080, Csa17g084480, Csa02g002460, Csa05g026880, Csa19g025020, Csa18g021760, Csa15g071920, Csa15g024880, Csa11g092180, Csa08g057070, Csa07g023670, Csa16g041470, Csa05g002360, Csa13g002140, Csa19g024490, Csa11g010460, Csa02g009740, Csa06g019340, Csa11g027590,
Csa09g085900, Csa17g011070, Csa08g035070, Csa18g009680, Csa15g021380, Csa07g016110, Csa11g082640, Csa19g025720, Csa20g001840, Csa05g015300, Csa06g021270, Csa11g068130, Csa14g008890, Csa01g009270, Csa17g034620, Csa20g012130, Csa15g031370, Csa19g017170, Csa11g103090, Csa17g003670, Csa15g003110, Csa05g023110, Csa06g001090, Csa15g071120, Csa05g017660,
Csa19g012000, Csa12g026340, Csa05g016610, Csa05g084930, Csa08g049830, Csa20g021040, Csa02g045330, Csa19g007510, Csa11g100440, Csa14g026690, Csa16g052070, Csa01g030000, Csa01g010040, Csa07g037460, Csa02g043420, Csa20g071350, Csa14g014810, Csa11g083870, Csa19g022460, Csa16g044200, Csa01g016690, Csa08g063100, Csa15g055530, Csa10g020360, Csa07g029670,
Csa11g009020, Csa15g020220, Csa03g019080, Csa09g072290, Csa04g030350, Csa08g015070, Csa11g024860, Csa03g033500, Csa20g017060, Csa20g023660, Csa13g007380, Csa17g025010, Csa20g018290, Csa07g051660, Csa15g016200, Csa06g025670, Csa18g035730, Csa03g023950, Csa15g015750, Csa16g052190, Csa13g019190, Csa14g036250, Csa09g064790, Csa04g050830, Csa05g003240,
Csa03g061520, Csa20g016050, Csa09g086190, Csa05g007450, Csa02g058200, Csa04g050810, Csa14g013680, Csa18g037810, Csa04g049080, Csa15g019410, Csa13g001620, Csa14g024640, Csa14g032850, Csa05g063400, Csa07g046170, Csa16g038990, Csa01g039770, Csa02g043400, Csa19g035560, Csa06g051760, Csa03g060530, Csa18g027100, Csa08g008340, Csa03g002700, Csa06g001320,
Csa04g059140, Csa02g007580, Csa05g002340, Csa17g025310, Csa02g051990, Csa03g055970, Csa03g036970, Csa07g002370, Csa06g051700, Csa02g044960, Csa09g098890, Csa20g066480, Csa08g062380, Csa07g052980, Csa13g006410, Csa07g046520, Csa14g024550, Csa15g010680, Csa16g043310, Csa14g060480, Csa19g025710, Csa14g064720, Csa12g056750, Csa19g015940, Csa11g083630,
Csa03g010870, Csa15g076270, Csa19g006590, Csa16g043500, Csa18g038480, Csa14g063210, Csa14g057490, Csa04g011970, Csa08g008640, Csa20g024230, Csa17g034950, Csa13g054030, Csa11g085320, Csa11g010070, Csa11g012740, Csa14g024660, Csa18g021960, Csa14g006640, Csa11g072120, Csa03g004740, Csa14g009860, Csa07g062260, Csa05g020510, Csa04g038050, Csa15g020820,
Csa17g014220, Csa05g094480, Csa13g030620, Csa08g061460, Csa20g006870, Csa18g021090, Csa13g011950, Csa14g024490, Csa04g063300, Csa08g049290, Csa11g103690, Csa12g009720, Csa20g016060, Csa06g002320, Csa20g012190, Csa02g073940, Csa19g021540, Csa11g102300, Csa04g067900, Csa15g010170, Csa05g018950, Csa11g035470, Csa19g012360, Csa14g031920, Csa16g042840,
Csa02g001610, Csa15g020850, Csa06g054340, Csa08g011440, Csa09g061110, Csa16g039370, Csa19g048070, BUB3.1, Csa02g026870, Csa09g002610, Csa13g056260, Csa03g017590, Csa03g023300, Csa05g016600, Csa20g006010, Csa17g010850, Csa11g101650, Csa04g042920, Csa20g066950, Csa17g028680, Csa03g060970, Csa08g061730, Csa17g024100, Csa03g056910, Csa01g039680,
Csa02g059070, Csa04g037800, Csa08g054400, Csa19g013790, Csa07g051940, Csa05g003900, Csa17g013460, Csa04g042770, Csa18g033010, Csa05g081680, Csa04g050160, Csa05g020650, Csa08g011230, Csa01g031980, Csa17g021840, Csa13g019020, Csa14g049320, Csa05g007150, Csa02g009840, Csa16g006250, Csa09g090310, Csa09g062060, Csa12g005140, Csa12g034710, Csa11g103100,
Csa20g041620, Csa20g003250, Csa04g050820, Csa13g002810, Csa08g022710, Csa16g038670, Csa17g089910, Csa19g036390, Csa07g033720, Csa08g010830, Csa13g017610, Csa19g027350, Csa08g056520, Csa11g025500, Csa13g017460, Csa11g006610, Csa02g004920, Csa06g027470, Csa17g042150, Csa04g009520, Csa11g037210, Csa16g053010, Csa04g019820, Csa10g006210, Csa17g093080,
Csa16g039690, Csa09g092100, Csa11g059300, Csa03g005870, Csa07g055150, Csa05g093450, Csa18g039180, CRF5, Csa10g049600, Csa11g059020, Csa17g004110, Csa19g031090, Csa07g048000, Csa16g015130, Csa10g032100, Csa07g014840, Csa06g048690, Csa04g030580, Csa05g014640, Csa04g057280, Csa15g020800, Csa02g011030, Csa03g011320, Csa18g002370, Csa06g022310,
Csa02g019940, Csa17g069230, Csa20g024660, Csa01g008740, Csa15g015720, Csa08g022700, Csa10g029170, Csa10g022480, Csa11g092230, Csa01g041210, Csa10g021840, Csa12g037540, Csa05g002910, Csa11g013540, Csa19g023890, Csa06g036740, Csa15g011060, Csa18g017490, Csa06g022620, Csa11g014780, Csa17g020870, Csa11g035530, Csa10g013190, Csa09g068630, Csa20g048560,
Csa06g019780, Csa10g009600, Csa10g017110, Csa07g045700, Csa04g050120, Csa12g008350, Csa03g061710, Csa04g034180, Csa11g101930, Csa11g061450, Csa12g025550, Csa16g001060, Csa12g051140, Csa08g008200, Csa09g088130, Csa20g033360, Csa15g041880, Csa17g002230, Csa19g021020, Csa11g074770, Csa12g042740, Csa08g055590, Csa14g025870, Csa04g052070, Csa16g038230,
Csa02g075940, Csa10g027830, Csa14g010770, Csa06g039930, Csa01g011110, Csa11g012190, Csa09g087670, Csa15g038070, Csa02g035130, Csa18g010030, Csa12g007590, Csa18g008070, Csa08g011430, Csa04g038940, Csa13g053140, Csa08g060560, Csa06g022530, Csa06g028300, Csa07g036570, Csa17g010870, Csa08g010030, Csa16g006180, Csa04g030570, Csa14g065020, Csa10g031080,
Csa11g102330, Csa04g040830, Csa15g076410, Csa18g035170, Csa11g089410, Csa01g016000, Csa11g070350, Csa04g046570, Csa10g020020, Csa11g004060, Csa16g043160, Csa01g001650, Csa10g040760, Csa11g012600, Csa02g005080, Csa14g011340, SUR1, Csa14g059090, Csa13g025250, Csa03g006730, Csa05g018660, Csa19g025650, Csa02g061810, Csa10g028900, Csa07g051260,
Csa19g020680, Csa13g009890, Csa08g044230, Csa13g030320, Csa02g049600, Csa12g022320, Csa15g016190, Csa11g092190, Csa12g001080, Csa16g046080, Csa02g065770, Csa15g020830
